Hexose metabolism in Pedobacter antarcticus 4BY

Class: Carbohydrate metabolism. Proteins placed by automatic annotation (unreviewed entries).

Member: aldose 1-epimerase (EC 5.1.3.3). Genes: N180_08030 (A0A081PK02), N180_15625 (A0A081PLU1)
  alpha-D-glucose = beta-D-glucose [RHEA:10264]
